N-acetylneuraminate degradation in Flagellimonas alvinocaridis

Class: Amino-sugar metabolism. Proteins placed by automatic annotation (unreviewed entries).

Sub-pathway: D-fructose 6-phosphate from N-acetylneuraminate
Step 5 of 5: glucosamine-6-phosphate deaminase (EC 3.5.99.6). Genes: nagB (EZV76_00465, A0A4S8RQ85)
  alpha-D-glucosamine 6-phosphate + H2O = beta-D-fructose 6-phosphate + NH4(+) [RHEA:12172]
